RNA biosynthesis > RNA polymerase III-dependent transcription > TFIIIc transcription factor complex
Marchantia polymorpha, MapMan bin assignment (MapMan store resource 538)

Identifier: 15.4.4
Parent bin: RNA biosynthesis > RNA polymerase III-dependent transcription
Child terms with annotated genes: RNA biosynthesis > RNA polymerase III-dependent transcription > TFIIIc transcription factor complex > component TFC1/Tau95 (1); RNA biosynthesis > RNA polymerase III-dependent transcription > TFIIIc transcription factor complex > component TFC2/YY1 (1); RNA biosynthesis > RNA polymerase III-dependent transcription > TFIIIc transcription factor complex > promotor-binding component TFC3 (1); RNA biosynthesis > RNA polymerase III-dependent transcription > TFIIIc transcription factor complex > component TFC4/Tau131 (1); RNA biosynthesis > RNA polymerase III-dependent transcription > TFIIIc transcription factor complex > component TFC7/Tau55 (1)

RNA biosynthesis > RNA polymerase III-dependent transcription > TFIIIc transcription factor complex > component TFC1/Tau95 (1):
mapoly0019s0182

RNA biosynthesis > RNA polymerase III-dependent transcription > TFIIIc transcription factor complex > component TFC2/YY1 (1):
mapoly0095s0037

RNA biosynthesis > RNA polymerase III-dependent transcription > TFIIIc transcription factor complex > promotor-binding component TFC3 (1):
mapoly0002s0195

RNA biosynthesis > RNA polymerase III-dependent transcription > TFIIIc transcription factor complex > component TFC4/Tau131 (1):
mapoly0024s0108

RNA biosynthesis > RNA polymerase III-dependent transcription > TFIIIc transcription factor complex > component TFC7/Tau55 (1):
mapoly0076s0011
